Pyrimidine salvage in Aggregatimonas sangjinii F202Z8

Genome GCF_005943945.1 (Bacteroidota); 7 of 11 orthologous groups present.

- Cdd, Cytidine deaminase (COG0295; EC 3.5.4.5): FGM00_RS01860 (WP_138851275.1, 161 aa)
- PyrR, Uracil phosphoribosyltransferase (COG2065; EC 2.4.2.9): FGM00_RS04375 (WP_138851736.1, 179 aa), FGM00_RS10820 (WP_138852920.1, 165 aa)
- Udk, Uridine kinase (COG0572; EC 2.7.1.48): FGM00_RS05685 (WP_138851968.1, 202 aa)
- NrdB, Ribonucleotide reductase beta subunit (COG0208; EC 1.17.4.1): FGM00_RS16350 (WP_138853941.1, 327 aa)
- NrdA, Ribonucleotide reductase alpha subunit (COG0209; EC 1.17.4.1): FGM00_RS16355 (WP_138853942.1, 829 aa)
- Tdk, Thymidine kinase (COG1435; EC 2.7.1.21): FGM00_RS18555 (WP_138854354.1, 214 aa)
- Udp, Uridine phosphorylase (COG2820; EC 2.4.2.3): FGM00_RS07650 (WP_138852326.1, 289 aa)
Not found in this genome: SsnA (COG0402), Upp (COG0035), DeoA (COG0213), URH1 (COG1957)
